Protoporphyrin-IX biosynthesis in Schumannella luteola

Class: Porphyrin-containing compound metabolism. Proteins placed by automatic annotation (unreviewed entries).

Sub-pathway: 5-aminolevulinate from L-glutamyl-tRNA(Glu)
Step 1 of 2: glutamyl-tRNA reductase (EC 1.2.1.70). Genes: hemA (BJ979_000508, A0A852Y7M4)
  (S)-4-amino-5-oxopentanoate + tRNA(Glu) + NADP(+) = L-glutamyl-tRNA(Glu) + NADPH + H(+) [RHEA:12344]
Step 2 of 2: glutamate-1-semialdehyde 2,1-aminomutase (EC 5.4.3.8). Genes: hemL (BJ979_000497, A0A852Y9I0)
  (S)-4-amino-5-oxopentanoate = 5-aminolevulinate [RHEA:14265]

Sub-pathway: coproporphyrinogen-III from 5-aminolevulinate
Step 1 of 4: porphobilinogen synthase (EC 4.2.1.24). Genes: BJ979_000498 (A0A852Y7L6)
  2 5-aminolevulinate = porphobilinogen + 2 H2O + H(+) [RHEA:24064]
Step 3 of 4: uroporphyrinogen-III synthase (EC 4.2.1.75). Genes: BJ979_000499 (A0A852Y6F0)
  hydroxymethylbilane = uroporphyrinogen III + H2O [RHEA:18965]
Step 4 of 4: uroporphyrinogen decarboxylase (EC 4.1.1.37). Genes: hemE (BJ979_000507, A0A852Y9J2)
  uroporphyrinogen III + 4 H(+) = coproporphyrinogen III + 4 CO2 [RHEA:19865]
